Pyridoxal 5'-phosphate salvage in Pontixanthobacter luteolus

Class: Cofactor metabolism. Proteins placed by automatic annotation (unreviewed entries).

Sub-pathway: pyridoxal 5'-phosphate from pyridoxine 5'-phosphate
Step 1 of 1: pyridoxal 5'-phosphate synthase (EC 1.4.3.5). Genes: pdxH (GRI43_11250, A0A6I4V3N1)
  pyridoxine 5'-phosphate + O2 = pyridoxal 5'-phosphate + H2O2 [RHEA:15149]
  pyridoxamine 5'-phosphate + O2 + H2O = pyridoxal 5'-phosphate + H2O2 + NH4(+) [RHEA:15817]
